One subsystem of EMBL GEMs Bifidobacterium cuniculi LMG 10738, a genome-scale metabolic model of Bifidobacterium cuniculi LMG 10738: 3 reactions.
The model file names no subsystems; reactions are grouped by the subsystem or pathway that their identifiers have in BiGG, VMH, KEGG or MetaCyc, so a group may be only a fragment of its pathway.

1. Dihydroneopterin aldolase
   Dihydroneopterin -> Glycolaldehyde + 2 Amino 4 hydroxy 6 hydroxymethyl 7 8 dihydropteridine  (cytosol)

2. Dihydropteroate synthase
   4-Aminobenzoate + 2 Amino 4 hydroxy 6 hydroxymethyl 7 8 dihydropteridine -> Dihydropteroate + H2O  (cytosol)

3. PABB, EC 2.6.1.85
   Chorismate + Ammonium -> 4-amino-4-deoxychorismate + H2O  (cytosol)

Subsystem: Folate biosynthesis